KBase model GCF_001269425.1: Thiamine metabolism
Organism: Candidatus Palibaumannia cicadellinicola
4 reactions and 1 gene.
The model file names no subsystems; reactions are grouped by the subsystem or pathway that their identifiers have in BiGG, VMH, KEGG or MetaCyc, so a group may be only a fragment of its pathway.

1. 1-Deoxy-D-xylulose-5-phosphate pyruvate-lyase (carboxylating) (rxn03909_c0), EC 2.2.1.7
   Pyruvate + H+ + Glyceraldehyde3-phosphate -> CO2 + 1-deoxy-D-xylulose5-phosphate  (cytosol)
   Genes: AB162_RS01065

2. ATP:4-amino-2-methyl-5-phosphomethylpyrimidine phosphotransferase (rxn03108_c0), EC 2.7.4.7
   ATP + H+ + 4-Amino-5-phosphomethyl-2-methylpyrimidine -> ADP + 4-Amino-2-methyl-5-diphosphomethylpyrimidine  (cytosol)

3. 2-methyl-4-amino-5-hydroxymethylpyrimidine-diphosphate:4-methyl-5-(2-phosphoethyl)-thiazole 2-methyl-4-aminopyridine-5-methenyltransferase (rxn02305_c0), EC 2.5.1.3
   4-Methyl-5--2-phosphoethyl-thiazole + 4-Amino-2-methyl-5-diphosphomethylpyrimidine -> PPi + Thiamine phosphate  (cytosol)

4. ATP:thiamin-phosphate phosphotransferase (rxn00438_c0), EC 2.7.4.16
   ATP + H+ + Thiamine phosphate -> ADP + TPP  (cytosol)